Roseitalea-porphyridii (paromita98/RECONSTRUCTION-OF-GENOME-SCALE-METABOLIC-MODEL): chitin degradation III (Serratia)
Organism: Roseitalea porphyridii
8 reactions.

- H2O + Chitobiose -> 2 N-Acetyl-D-glucosamine in the cytosol. chitobiose N-acetylglucosaminohydrolase (EC 3.2.1.52, 3.2.1.29, 3.2.1.30), no gene assigned. KEGG R00022, R06141; MetaNetX MNXR95628.
- H2O + GA2 -> LacCer + N-Acetyl-D-chondrosamine in the cytosol. beta-D-Galactosyl-1,4-beta-D-glucosylceramide N-acetylhexosaminohydrolase (EC 3.2.1.52, 3.2.1.29, 3.2.1.30), no gene assigned. KEGG R03492, R06001; MetaNetX MNXR108207.
- H2O + Globoside -> N-Acetyl-D-chondrosamine + Trihexosylceramide in the cytosol. Trihexosylceramide N-acetylhexosaminohydrolase (EC 3.2.1.52, 3.2.1.29, 3.2.1.30), no gene assigned. KEGG R04184, R05963; MetaNetX MNXR108717.
- H2O + GM2 -> N-Acetyl-D-chondrosamine + GM3 in the cytosol. N-Acetyl-D-galactosaminyl-(N-acetylneuraminyl)-D-galactosyl-D- glucosylceramide N-acetylhexosaminohydrolase (EC 3.2.1.52, 3.2.1.29, 3.2.1.30), no gene assigned. KEGG R04586, R06004; MetaNetX MNXR108983.
- H2O + Chitobiose -> 2 N-Acetyl-beta-D-glucosamine in the cytosol. chitobiose N-acetylglucosaminohydrolase (EC 3.2.1.52, 3.2.1.29, 3.2.1.30), no gene assigned.
- H2O + GA2 -> LacCer + N-Acetyl-beta-D-galactosamine in the cytosol. beta-D-Galactosyl-1,4-beta-D-glucosylceramide N-acetylhexosaminohydrolase (EC 3.2.1.52, 3.2.1.29, 3.2.1.30), no gene assigned.
- H2O + Globoside -> Trihexosylceramide + N-Acetyl-beta-D-galactosamine in the cytosol. Trihexosylceramide N-acetylhexosaminohydrolase (EC 3.2.1.52, 3.2.1.29, 3.2.1.30), no gene assigned.
- H2O + GM2 -> GM3 + N-Acetyl-beta-D-galactosamine in the cytosol. N-Acetyl-D-galactosaminyl-(N-acetylneuraminyl)-D-galactosyl-D- glucosylceramide N-acetylhexosaminohydrolase (EC 3.2.1.52, 3.2.1.29, 3.2.1.30), no gene assigned.